Peptidoglycan recycling in Merismopedia glauca CCAP 1448/3

Class: Cell wall biogenesis. Proteins placed by automatic annotation (unreviewed entries).

Member: anhydro-N-acetylmuramic acid kinase (EC 2.7.1.170). Genes: anmK (C7B64_01180, A0A2T1C9T9)
  1,6-anhydro-N-acetyl-beta-muramate + ATP + H2O = N-acetyl-D-muramate 6-phosphate + ADP + H(+) [RHEA:24952]
